One subsystem of EMBL GEMs Photobacterium galatheae S2753, a genome-scale metabolic model of Photobacterium galatheae S2753: 4 reactions and 2 genes.
The model file names no subsystems; reactions are grouped by the subsystem or pathway that their identifiers have in BiGG, VMH, KEGG or MetaCyc, so a group may be only a fragment of its pathway.

1. Benzaldehyde dehydrogenase, EC 1.2.1.29
   H2O + NAD+ + Benzaldehyde -> 2 H+ + NADH + Benzoate  (cytosol)
   Genes: WP_036747456.1

2. Succinyl:benzoate CoA transferase
   4 H+ + Succinyl-CoA + Benzoate <-> Succinate + Benzoyl-CoA  (cytosol)
   Genes: WP_036756584.1

3. Succinyl:4-hydroxybenzoate CoA transferase
   4-Hydroxybenzoate + Succinyl-CoA <-> Succinate + 4 hydroxybenoyl CoA  (cytosol)
   Genes: WP_036756584.1

4. VNDH 2, EC 1.2.1.64
   H2O + NAD+ + 4-Hydroxybenzaldehyde -> 4-Hydroxybenzoate + 2 H+ + NADH  (cytosol)
   Genes: WP_036747456.1

Genes: WP_036747456.1, WP_036756584.1

Subsystem: Aromatic Compound degradation